Glycogen metabolism in Angiostrongylus costaricensis

Class: Glycan biosynthesis. Proteins placed by automatic annotation (unreviewed entries).

Other members. Genes: ACOC_LOCUS1966 (A0A158PEG6), ACOC_LOCUS9574 (A0A158PK36)
